# ARHGEF12
Organism: Homo sapiens
Evidence: text mining, prediction, high-throughput screens or automatic expansion of pathway diagrams; not curated as such by hand
Identifier: Q9NZN5
Protein name: Rho guanine nucleotide exchange factor 12

Text-mined or predicted regulation:
1. RPS6KA3 (Ribosomal protein S6 kinase alpha-3) acts on ARHGEF12 [REACH, Sparser; PMID 29279389, 33972681]
2. CDK1 (Cyclin-dependent kinase 1) acts on ARHGEF12 [NetworKIN; PMID 17570479]
3. GSK3B (Glycogen synthase kinase-3 beta) acts on ARHGEF12 [NetworKIN; PMID 17570479]
4. MAPK14 (Mitogen-activated protein kinase 14) acts on ARHGEF12 [NetworKIN; PMID 17570479]
5. E2F4 (Transcription factor E2F4) regulates transcription of ARHGEF12 [HTRIdb, PAZAR, DoRothEA confidence D; PMID 17531812]
6. RUNX1 (Runt-related transcription factor 1) regulates transcription of ARHGEF12 [PAZAR, DoRothEA confidence D; PMID 20019798]
7. Transcription factors without a cited paper, each regulates transcription of ARHGEF12: ARID3A, CEBPB, FOSL1, FOXM1, GFI1B, GLYR1, HNF1B, JUN, JUNB, JUND, MAFG, NFE2L1, NFE2L2, NFIC, NR1H2, NR4A1, OTX2, PAX6, RXRA, SOX6, TCF7L2, TP63, TP73 [ReMap, DoRothEA confidence D]; CEBPA [PAZAR, ReMap, DoRothEA confidence B]; CTCF, EGR1, ETS1, FOS, FOXA1, FOXP1, GATA2, HNF4A, SOX2, STAT1, TFAP2C, ZNF263 [PAZAR, DoRothEA confidence D]; HIF1A, MEF2A [ARACNe-GTEx, ReMap, DoRothEA confidence C]
8. Phosphorylation at Ser341 by CDK1 [KEA; PMID 17570479]; GSK3B [KEA; PMID 17570479]; MAPK14 [KEA; PMID 17570479]
9. Phosphorylation at Ser1288 by RPS6KA3 [REACH, Sparser; PMID 29279389, 33972681]